Transport, Inner Membrane in Salisediminibacterium haloalkalitolerans 10nlg
Subsystem of EMBL GEMs Salisediminibacterium haloalkalitolerans 10nlg, a genome-scale metabolic model of Salisediminibacterium haloalkalitolerans 10nlg. It holds 86 reactions and 31 genes.
The model file names no subsystems; reactions are grouped by the subsystem or pathway that their identifiers have in BiGG, VMH, KEGG or MetaCyc, so a group may be only a fragment of its pathway.

1. 1,2 diacylglycerol transport via flipping (periplasm to cytoplasm, n-C14:0) (12DGR140tipp)
   1,2-Diacyl-sn-glycerol (ditetradecanoyl, n-C14:0) [periplasm] => 1,2-Diacyl-sn-glycerol (ditetradecanoyl, n-C14:0) [cytosol]

2. 1,2 diacylglycerol transport via flipping (periplasm to cytoplasm, n-C16:0) (12DGR160tipp)
   1,2-Diacyl-sn-glycerol (dihexadecanoyl, n-C16:0) [periplasm] => 1,2-Diacyl-sn-glycerol (dihexadecanoyl, n-C16:0) [cytosol]

3. 1,2 diacylglycerol transport via flipping (periplasm to cytoplasm, n-C16:1) (12DGR161tipp)
   1,2-Diacyl-sn-glycerol (dihexadec-9-enoyl, n-C16:1) [periplasm] => 1,2-Diacyl-sn-glycerol (dihexadec-9-enoyl, n-C16:1) [cytosol]

4. 1,2 diacylglycerol transport via flipping (periplasm to cytoplasm, n-C18:0) (12DGR180tipp)
   1,2-Diacyl-sn-glycerol (dioctadecanoyl, n-C18:0) [periplasm] => 1,2-Diacyl-sn-glycerol (dioctadecanoyl, n-C18:0) [cytosol]

5. 2-Acyl-sn-glycero-3-phosphoethanolamine (n-C12:0) transporter via facilitated diffusion (periplasm) (2AGPE120tipp)
   2-Acyl-sn-glycero-3-phosphoethanolamine (n-C12:0) [periplasm] => 2-Acyl-sn-glycero-3-phosphoethanolamine (n-C12:0) [cytosol]

6. 2-Acyl-sn-glycero-3-phosphoethanolamine (n-C14:0) transporter via facilitated diffusion (periplasm) (2AGPE140tipp)
   2-Acyl-sn-glycero-3-phosphoethanolamine (n-C14:0) [periplasm] => 2-Acyl-sn-glycero-3-phosphoethanolamine (n-C14:0) [cytosol]

7. 2-Acyl-sn-glycero-3-phosphoethanolamine (n-C14:1) transporter via facilitated diffusion (periplasm) (2AGPE141tipp)
   2-Acyl-sn-glycero-3-phosphoethanolamine (n-C14:1) [periplasm] => 2-Acyl-sn-glycero-3-phosphoethanolamine (n-C14:1) [cytosol]

8. 2-Acyl-sn-glycero-3-phosphoethanolamine (n-C16:0) transporter via facilitated diffusion (periplasm) (2AGPE160tipp)
   2-Acyl-sn-glycero-3-phosphoethanolamine (n-C16:0) [periplasm] => 2-Acyl-sn-glycero-3-phosphoethanolamine (n-C16:0) [cytosol]

9. 2-Acyl-sn-glycero-3-phosphoethanolamine (n-C16:1) transporter via facilitated diffusion (periplasm) (2AGPE161tipp)
   2-Acyl-sn-glycero-3-phosphoethanolamine (n-C16:1) [periplasm] => 2-Acyl-sn-glycero-3-phosphoethanolamine (n-C16:1) [cytosol]

10. 2-Acyl-sn-glycero-3-phosphoethanolamine (n-C18:0) transporter via facilitated diffusion (periplasm) (2AGPE180tipp)
   2-Acyl-sn-glycero-3-phosphoethanolamine (n-C18:0) [periplasm] => 2-Acyl-sn-glycero-3-phosphoethanolamine (n-C18:0) [cytosol]

11. 2-Acyl-sn-glycero-3-phosphoethanolamine (n-C18:1) transporter via facilitated diffusion (periplasm) (2AGPE181tipp)
   2-Acyl-sn-glycero-3-phosphoethanolamine (n-C18:1) [periplasm] => 2-Acyl-sn-glycero-3-phosphoethanolamine (n-C18:1) [cytosol]

12. 2-Acyl-sn-glycero-3-phosphoglycerol (n-C12:0) transporter via facilitated diffusion (periplasm) (2AGPG120tipp)
   2-Acyl-sn-glycero-3-phosphoglycerol (n-C12:0) [periplasm] => 2-Acyl-sn-glycero-3-phosphoglycerol (n-C12:0) [cytosol]

13. 2-Acyl-sn-glycero-3-phosphoglycerol (n-C14:0) transporter via facilitated diffusion (periplasm) (2AGPG140tipp)
   2-Acyl-sn-glycero-3-phosphoglycerol (n-C14:0) [periplasm] => 2-Acyl-sn-glycero-3-phosphoglycerol (n-C14:0) [cytosol]

14. 2-Acyl-sn-glycero-3-phosphoglycerol (n-C14:1) transporter via facilitated diffusion (periplasm) (2AGPG141tipp)
   2-Acyl-sn-glycero-3-phosphoglycerol (n-C14:1) [periplasm] => 2-Acyl-sn-glycero-3-phosphoglycerol (n-C14:1) [cytosol]

15. 2-Acyl-sn-glycero-3-phosphoglycerol (n-C16:0) transporter via facilitated diffusion (periplasm) (2AGPG160tipp)
   2-Acyl-sn-glycero-3-phosphoglycerol (n-C16:0) [periplasm] => 2-Acyl-sn-glycero-3-phosphoglycerol (n-C16:0) [cytosol]

16. 2-Acyl-sn-glycero-3-phosphoglycerol (n-C16:1) transporter via facilitated diffusion (periplasm) (2AGPG161tipp)
   2-Acyl-sn-glycero-3-phosphoglycerol (n-C16:1) [periplasm] => 2-Acyl-sn-glycero-3-phosphoglycerol (n-C16:1) [cytosol]

17. 2-Acyl-sn-glycero-3-phosphoglycerol (n-C18:0) transporter via facilitated diffusion (periplasm) (2AGPG180tipp)
   2-Acyl-sn-glycero-3-phosphoglycerol (n-C18:0) [periplasm] => 2-Acyl-sn-glycero-3-phosphoglycerol (n-C18:0) [cytosol]

18. 2-Acyl-sn-glycero-3-phosphoglycerol (n-C18:1) transporter via facilitated diffusion (periplasm) (2AGPG181tipp)
   2-Acyl-sn-glycero-3-phosphoglycerol (n-C18:1) [periplasm] => 2-Acyl-sn-glycero-3-phosphoglycerol (n-C18:1) [cytosol]

19. 2DHGLCNkt tpp (2DHGLCNkt_tpp)
   H+ [periplasm] + 2-Dehydro-D-gluconate [periplasm] => H+ [cytosol] + 2-Dehydro-D-gluconate [cytosol]

20. 4-hydroxybenzoaldehyde transport in via proton symport  (periplasm) (4HBALDt2pp)
   H+ [periplasm] + 4-Hydroxybenzaldehyde [periplasm] => H+ [cytosol] + 4-Hydroxybenzaldehyde [cytosol]

21. 4 hydroxyphenylacetate transport in via proton symport periplasm (4HOXPACt2pp)
   H+ [periplasm] + 4-Hydroxyphenylacetate [periplasm] => H+ [cytosol] + 4-Hydroxyphenylacetate [cytosol]
   Genes: WP_093074553.1

22. D-alanyl-D-alanine (DalaDala) transport via ABC system (periplasm) (ALAALAabcpp)
   ATP [cytosol] + H2O [cytosol] + D-Alanyl-D-alanine [periplasm] => ADP [cytosol] + D-Alanyl-D-alanine [cytosol] + H+ [cytosol] + Phosphate [cytosol]

23. L-asparate transport via proton symport (3 H) (periplasm) (ASPt2_3pp)
   L-Aspartate [periplasm] + 3 H+ [periplasm] => L-Aspartate [cytosol] + 3 H+ [cytosol]
   Genes: WP_093073095.1

24. Butyrate transport via proton symport, reversible (periplasm) (BUTt2rpp)
   Butyrate (n-C4:0) [periplasm] + H+ [periplasm] <=> Butyrate (n-C4:0) [cytosol] + H+ [cytosol]

25. Benzaldehyde transport in via proton symport (periplasm) (BZALt2pp)
   H+ [periplasm] + Benzaldehyde [periplasm] => H+ [cytosol] + Benzaldehyde [cytosol]

26. Calcium transport via ABC system (periplasm) (CA2abcpp), EC 3.6.3.8
   ATP [cytosol] + H2O [cytosol] + Calcium [periplasm] => ADP [cytosol] + Calcium [cytosol] + H+ [cytosol] + Phosphate [cytosol]
   Genes: WP_093073215.1

27. Cellobiose transport via PEPPyr PTS (CELBpts)
   Phosphoenolpyruvate [cytosol] + Cellobiose [extracellular space] => Pyruvate [cytosol] + 6pgg c [cytosol]
   Genes: (WP_093072923.1 and WP_093072924.1 and WP_093074453.1) or (WP_093072923.1 and WP_093072924.1 and WP_093074326.1 and WP_093074328.1 and WP_093074453.1)

28. L-Cysteinylglycine (Cys-Gly) transport via ABC system (periplasm) (CGLYabcpp)
   ATP [cytosol] + H2O [cytosol] + Cys-Gly [periplasm] => ADP [cytosol] + Cys-Gly [cytosol] + H+ [cytosol] + Phosphate [cytosol]

29. CO2 transporter via diffusion (periplasm) (CO2tpp)
   CO2 [periplasm] <=> CO2 [cytosol]
   Genes: none (spontaneous)

30. L-carnitine outward transport (H+ antiport) (CRNt2rpp)
   L-Carnitine [periplasm] + H+ [periplasm] <=> L-Carnitine [cytosol] + H+ [cytosol]

31. D-alanine transport in via proton symport (periplasm) (DALAt2pp)
   D-Alanine [periplasm] + H+ [periplasm] => D-Alanine [cytosol] + H+ [cytosol]

32. D-arabinose transport via proton antiport (periplasm) (DARBt3ipp)
   H+ [periplasm] + D Arabinose [cytosol] => H+ [cytosol] + D Arabinose [periplasm]
   Genes: WP_093073529.1

33. Ethanol reversible transport via diffusion (periplasm) (ETOHtrpp)
   Ethanol [periplasm] <=> Ethanol [cytosol]
   Genes: none (spontaneous)

34. Fatty-acid--CoA ligase (isovalerate transport via vectoral Co-A coupling) (FACOAL50It2pp)
   ATP [cytosol] + CoA [cytosol] + H+ [periplasm] + 3-Methylbutanoic acid [periplasm] => AMP [cytosol] + H+ [cytosol] + Diphosphate [cytosol] + Isovaleryl-CoA [cytosol]

35. Fumarate transport via proton symport (3 H) (periplasm) (FUMt2_3pp)
   Fumarate [periplasm] + 3 H+ [periplasm] => Fumarate [cytosol] + 3 H+ [cytosol]
   Genes: WP_093073095.1

36. Succinate:fumarate antiporter (periplasm) (SUCFUMtpp)
   Succinate [cytosol] + Fumarate [periplasm] <=> Fumarate [cytosol] + Succinate [periplasm]
   Genes: WP_093073095.1

37. Succintate transport via proton symport (3 H) (periplasm) (SUCCt2_3pp)
   3 H+ [periplasm] + Succinate [periplasm] => 3 H+ [cytosol] + Succinate [cytosol]
   Genes: WP_093073095.1

38. L-glutamate transport via proton symport, reversible (periplasm) (GLUt2rpp)
   L-Glutamate [periplasm] + H+ [periplasm] <=> L-Glutamate [cytosol] + H+ [cytosol]

39. Glycolate transport via proton symport, reversible (periplasm) (GLYCLTt2rpp)
   Glycolate [periplasm] + H+ [periplasm] <=> Glycolate [cytosol] + H+ [cytosol]
   Genes: WP_093073632.1 or WP_093073680.1

40. Glycerol transport via channel (periplasm) (GLYCtpp)
   Glycerol [cytosol] <=> Glycerol [periplasm]
   Genes: none (spontaneous)

41. Glutathione export via ABC system (cytoplasm to periplasm) (GTHRDabc2pp)
   ATP [cytosol] + Reduced glutathione [cytosol] + H2O [cytosol] => ADP [cytosol] + H+ [cytosol] + Phosphate [cytosol] + Reduced glutathione [periplasm]
   Genes: WP_093074398.1

42. H2O transport via diffusion (periplasm) (H2Otpp)
   H2O [periplasm] <=> H2O [cytosol]
   Genes: none (spontaneous)

43. Hydrogen transport diffusion (periplasm) (H2tpp)
   H2 [periplasm] <=> H2 [cytosol]
   Genes: none (spontaneous)

44. Malate transport via proton symport (3 H) (periplasm) (MALt2_3pp)
   3 H+ [periplasm] + L-Malate [periplasm] => 3 H+ [cytosol] + L-Malate [cytosol]
   Genes: WP_093073095.1

45. Methanol reversible transport via diffusion (periplasm) (MEOHtrpp)
   Methanol [periplasm] <=> Methanol [cytosol]
   Genes: none (spontaneous)

46. Methanesulfonate transport via ABC system (periplasm) (MSO3abcpp)
   ATP [cytosol] + H2O [cytosol] + Methanesulfonate [periplasm] => ADP [cytosol] + H+ [cytosol] + Methanesulfonate [cytosol] + Phosphate [cytosol]
   Genes: WP_093072998.1 and WP_093072999.1 and WP_093073000.1

47. Oxalate:Formate antiporter (periplasm) (OXFOt4pp)
   Formate [cytosol] + Oxalate [periplasm] <=> Oxalate [cytosol] + Formate [periplasm]
   Genes: WP_093074744.1

48. Phosphatidate transport via ABC system (n-C14:0, periplasm) (PA140abcpp)
   ATP [cytosol] + H2O [cytosol] + 1,2-ditetradecanoyl-sn-glycerol 3-phosphate [cytosol] => ADP [cytosol] + H+ [cytosol] + Phosphate [cytosol] + 1,2-ditetradecanoyl-sn-glycerol 3-phosphate [periplasm]
   Genes: WP_093073101.1 or WP_093075189.1

49. Phosphatidate transport via ABC system (n-C16:0, periplasm) (PA160abcpp)
   ATP [cytosol] + H2O [cytosol] + 1,2-dihexadecanoyl-sn-glycerol 3-phosphate [cytosol] => ADP [cytosol] + H+ [cytosol] + Phosphate [cytosol] + 1,2-dihexadecanoyl-sn-glycerol 3-phosphate [periplasm]
   Genes: WP_093073101.1 or WP_093075189.1

50. Phosphatidate transport via ABC system (n-C16:1, periplasm) (PA161abcpp)
   ATP [cytosol] + H2O [cytosol] + 1,2-dihexadec-9-enoyl-sn-glycerol 3-phosphate [cytosol] => ADP [cytosol] + H+ [cytosol] + Phosphate [cytosol] + 1,2-dihexadec-9-enoyl-sn-glycerol 3-phosphate [periplasm]
   Genes: WP_093073101.1 or WP_093075189.1

51. Phosphatidylethanolamine transport via ABC system (n-C12:0, periplasm) (PE120abcpp)
   ATP [cytosol] + H2O [cytosol] + Phosphatidylethanolamine (didodecanoyl, n-C12:0) [cytosol] => ADP [cytosol] + H+ [cytosol] + Phosphate [cytosol] + Phosphatidylethanolamine (didodecanoyl, n-C12:0) [periplasm]
   Genes: WP_093073101.1 or WP_093075189.1

52. Phosphatidylethanolamine transport via ABC system (n-C14:0, periplasm) (PE140abcpp)
   ATP [cytosol] + H2O [cytosol] + Phosphatidylethanolamine (ditetradecanoyl, n-C14:0) [cytosol] => ADP [cytosol] + H+ [cytosol] + Phosphate [cytosol] + Phosphatidylethanolamine (ditetradecanoyl, n-C14:0) [periplasm]
   Genes: WP_093073101.1 or WP_093075189.1

53. Phosphatidylethanolamine transport via ABC system (n-C14:1, periplasm) (PE141abcpp)
   ATP [cytosol] + H2O [cytosol] + Phosphatidylethanolamine (ditetradec-7-enoyl, n-C14:1) [cytosol] => ADP [cytosol] + H+ [cytosol] + Phosphate [cytosol] + Phosphatidylethanolamine (ditetradec-7-enoyl, n-C14:1) [periplasm]
   Genes: WP_093073101.1 or WP_093075189.1

54. Phosphatidylethanolamine transport via ABC system (n-C16:0, periplasm) (PE160abcpp)
   ATP [cytosol] + H2O [cytosol] + Phosphatidylethanolamine (dihexadecanoyl, n-C16:0) [cytosol] => ADP [cytosol] + H+ [cytosol] + Phosphate [cytosol] + Phosphatidylethanolamine (dihexadecanoyl, n-C16:0) [periplasm]
   Genes: WP_093073101.1 or WP_093075189.1

55. Phosphatidylethanolamine transport via ABC system (n-C16:1, periplasm) (PE161abcpp)
   ATP [cytosol] + H2O [cytosol] + Phosphatidylethanolamine (dihexadec-9enoyl, n-C16:1) [cytosol] => ADP [cytosol] + H+ [cytosol] + Phosphate [cytosol] + Phosphatidylethanolamine (dihexadec-9enoyl, n-C16:1) [periplasm]
   Genes: WP_093073101.1 or WP_093075189.1

56. Phosphatidylethanolamine transport via ABC system (n-C18:0, periplasm) (PE180abcpp)
   ATP [cytosol] + H2O [cytosol] + Phosphatidylethanolamine (dioctadecanoyl, n-C18:0) [cytosol] => ADP [cytosol] + H+ [cytosol] + Phosphate [cytosol] + Phosphatidylethanolamine (dioctadecanoyl, n-C18:0) [periplasm]
   Genes: WP_093073101.1 or WP_093075189.1

57. Phosphatidylethanolamine transport via ABC system (n-C18:1, periplasm) (PE181abcpp)
   ATP [cytosol] + H2O [cytosol] + Phosphatidylethanolamine (dioctadec-11-enoyl, n-C18:1) [cytosol] => ADP [cytosol] + H+ [cytosol] + Phosphate [cytosol] + Phosphatidylethanolamine (dioctadec-11-enoyl, n-C18:1) [periplasm]
   Genes: WP_093073101.1 or WP_093075189.1

58. Phosphatidylglycerol transport via ABC system (n-C12:0, periplasm) (PG120abcpp)
   ATP [cytosol] + H2O [cytosol] + Phosphatidylglycerol (didodecanoyl, n-C12:0) [cytosol] => ADP [cytosol] + H+ [cytosol] + Phosphate [cytosol] + Phosphatidylglycerol (didodecanoyl, n-C12:0) [periplasm]
   Genes: WP_093073101.1 or WP_093075189.1

59. Phosphatidylglycerol transport via ABC system (n-C14:0, periplasm) (PG140abcpp)
   ATP [cytosol] + H2O [cytosol] + Phosphatidylglycerol (ditetradecanoyl, n-C14:0) [cytosol] => ADP [cytosol] + H+ [cytosol] + Phosphate [cytosol] + Phosphatidylglycerol (ditetradecanoyl, n-C14:0) [periplasm]
   Genes: WP_093073101.1 or WP_093075189.1

60. Phosphatidylglycerol transport via ABC system (n-C14:1, periplasm) (PG141abcpp)
   ATP [cytosol] + H2O [cytosol] + Phosphatidylglycerol (ditetradec-7-enoyl, n-C14:1) [cytosol] => ADP [cytosol] + H+ [cytosol] + Phosphate [cytosol] + Phosphatidylglycerol (ditetradec-7-enoyl, n-C14:1) [periplasm]
   Genes: WP_093073101.1 or WP_093075189.1

61. Phosphatidylglycerol transport via ABC system (n-C16:0, periplasm) (PG160abcpp)
   ATP [cytosol] + H2O [cytosol] + Phosphatidylglycerol (dihexadecanoyl, n-C16:0) [cytosol] => ADP [cytosol] + H+ [cytosol] + Phosphate [cytosol] + Phosphatidylglycerol (dihexadecanoyl, n-C16:0) [periplasm]
   Genes: WP_093073101.1 or WP_093075189.1

62. Phosphatidylglycerol transport via ABC system (n-C16:1, periplasm) (PG161abcpp)
   ATP [cytosol] + H2O [cytosol] + Phosphatidylglycerol (dihexadec-9-enoyl, n-C16:1) [cytosol] => ADP [cytosol] + H+ [cytosol] + Phosphate [cytosol] + Phosphatidylglycerol (dihexadec-9-enoyl, n-C16:1) [periplasm]
   Genes: WP_093073101.1 or WP_093075189.1

63. Phosphatidylglycerol transport via ABC system (n-C18:0, periplasm) (PG180abcpp)
   ATP [cytosol] + H2O [cytosol] + Phosphatidylglycerol (dioctadecanoyl, n-C18:0) [cytosol] => ADP [cytosol] + H+ [cytosol] + Phosphate [cytosol] + Phosphatidylglycerol (dioctadecanoyl, n-C18:0) [periplasm]
   Genes: WP_093073101.1 or WP_093075189.1

64. Phosphatidylglycerol transport via ABC system (n-C18:1, periplasm) (PG181abcpp)
   ATP [cytosol] + H2O [cytosol] + Phosphatidylglycerol (dioctadec-11-enoyl, n-C18:1) [cytosol] => ADP [cytosol] + H+ [cytosol] + Phosphate [cytosol] + Phosphatidylglycerol (dioctadec-11-enoyl, n-C18:1) [periplasm]
   Genes: WP_093073101.1 or WP_093075189.1

65. Phosphatidylglycerophosphate transport via ABC system (n-C12:0, periplasm) (PGP120abcpp)
   ATP [cytosol] + H2O [cytosol] + Phosphatidylglycerophosphate (didodecanoyl, n-C12:0) [cytosol] => ADP [cytosol] + H+ [cytosol] + Phosphate [cytosol] + Phosphatidylglycerophosphate (didodecanoyl, n-C12:0) [periplasm]
   Genes: WP_093073101.1 or WP_093075189.1

66. Phosphatidylglycerophosphate transport via ABC system (n-C14:0, periplasm) (PGP140abcpp)
   ATP [cytosol] + H2O [cytosol] + Phosphatidylglycerophosphate (ditetradecanoyl, n-C14:0) [cytosol] => ADP [cytosol] + H+ [cytosol] + Phosphate [cytosol] + Phosphatidylglycerophosphate (ditetradecanoyl, n-C14:0) [periplasm]
   Genes: WP_093073101.1 or WP_093075189.1

67. Phosphatidylglycerophosphate transport via ABC system (n-C16:1, periplasm) (PGP161abcpp)
   ATP [cytosol] + H2O [cytosol] + Phosphatidylglycerophosphate (dihexadec-9-enoyl, n-C16:1) [cytosol] => ADP [cytosol] + H+ [cytosol] + Phosphate [cytosol] + Phosphatidylglycerophosphate (dihexadec-9-enoyl, n-C16:1) [periplasm]
   Genes: WP_093073101.1 or WP_093075189.1

68. Phosphatidylglycerophosphate transport via ABC system (n-C18:0, periplasm) (PGP180abcpp)
   ATP [cytosol] + H2O [cytosol] + Phosphatidylglycerophosphate (dioctadecanoyl, n-C18:0) [cytosol] => ADP [cytosol] + H+ [cytosol] + Phosphate [cytosol] + Phosphatidylglycerophosphate (dioctadecanoyl, n-C18:0) [periplasm]
   Genes: WP_093073101.1 or WP_093075189.1

69. Phosphatidylglycerophosphate transport via ABC system (n-C18:1, periplasm) (PGP181abcpp)
   ATP [cytosol] + H2O [cytosol] + Phosphatidylglycerophosphate (dioctadec-11-enoyl, n-C18:1) [cytosol] => ADP [cytosol] + H+ [cytosol] + Phosphate [cytosol] + Phosphatidylglycerophosphate (dioctadec-11-enoyl, n-C18:1) [periplasm]
   Genes: WP_093073101.1 or WP_093075189.1

70. Protoheme transport via ABC system (periplasm) (PHEMEabcpp), EC 3.6.3.41
   ATP [cytosol] + H2O [cytosol] + Protoheme [cytosol] => ADP [cytosol] + H+ [cytosol] + Phosphate [cytosol] + Protoheme [periplasm]
   Genes: WP_093073652.1 and WP_093073658.1 and WP_093073684.1

71. Na+/Propionate symporter (periplasm) (PPAt4pp)
   Sodium [periplasm] + Propionate (n-C3:0) [periplasm] => Sodium [cytosol] + Propionate (n-C3:0) [cytosol]
   Genes: WP_093072835.1

72. 3-phenylpropionate transport via proton symport, reversible (periplasm) (PPPNt2rpp)
   H+ [periplasm] + Phenylpropanoate [periplasm] <=> H+ [cytosol] + Phenylpropanoate [cytosol]
   Genes: WP_093072275.1 or WP_093073299.1

73. L-proline reversible transport via proton symport (periplasm) (PROt2rpp)
   H+ [periplasm] + L-Proline [periplasm] <=> H+ [cytosol] + L-Proline [cytosol]

74. Na+/Proline-L symporter (periplasm) (PROt4pp)
   Sodium [periplasm] + L-Proline [periplasm] => Sodium [cytosol] + L-Proline [cytosol]
   Genes: WP_093072835.1

75. Putrescine transport via ABC system (periplasm) (PTRCabcpp), EC 3.6.3.31
   ATP [cytosol] + H2O [cytosol] + Putrescine [periplasm] => ADP [cytosol] + H+ [cytosol] + Phosphate [cytosol] + Putrescine [cytosol]
   Genes: WP_093073023.1

76. Salicin transport via PEPPyr  periplasm (SALCptspp)
   Phosphoenolpyruvate [cytosol] + Salicin [periplasm] => Pyruvate [cytosol] + Salicin 6-phosphate [cytosol]

77. L-serine via sodium symport (periplasm) (SERt4pp)
   Sodium [periplasm] + L-Serine [periplasm] => Sodium [cytosol] + L-Serine [cytosol]
   Genes: WP_093072523.1

78. Sucrose transport via PEP:Pyr  (periplasm) (SUCptspp)
   Phosphoenolpyruvate [cytosol] + Sucrose [periplasm] => Pyruvate [cytosol] + Sucrose 6-phosphate [cytosol]
   Genes: WP_093072484.1

79. Sulfoacetate transport via ABC system (periplasm) (SULFACabcpp)
   ATP [cytosol] + H2O [cytosol] + Sulfoacetate [periplasm] => ADP [cytosol] + H+ [cytosol] + Phosphate [cytosol] + Sulfoacetate [cytosol]
   Genes: WP_093072998.1 and WP_093072999.1 and WP_093073000.1

80. D Tartrate facilitated transport periplasm (TARTRDtpp)
   D-tartrate [periplasm] <=> D-tartrate [cytosol]

81. D-tartrate transport via proton symport (3 H) (periplasm) (TARTt2_3pp)
   3 H+ [periplasm] + D-tartrate [periplasm] => 3 H+ [cytosol] + D-tartrate [cytosol]
   Genes: WP_093073095.1

82. Taurine transport via ABC system (periplasm) (TAURabcpp), EC 3.6.3.36
   ATP [cytosol] + H2O [cytosol] + Taurine [periplasm] => ADP [cytosol] + H+ [cytosol] + Phosphate [cytosol] + Taurine [cytosol]
   Genes: WP_093072998.1 and WP_093072999.1 and WP_093073000.1

83. L-threonine  via sodium symport (periplasm) (THRt4pp)
   Sodium [periplasm] + L-Threonine [periplasm] => Sodium [cytosol] + L-Threonine [cytosol]
   Genes: WP_093072523.1

84. L-xylulose transport in via proton symport (periplasm) (XYLUt2pp)
   H+ [periplasm] + L-Xylulose [periplasm] => H+ [cytosol] + L-Xylulose [cytosol]
   Genes: WP_093071928.1 and WP_093073032.1 and WP_093073034.1

85. Melibiose transport in via symport (periplasm) (MELIBt2pp)
   H+ [periplasm] + Melibiose [periplasm] => H+ [cytosol] + Melibiose [cytosol]
   Genes: WP_093073038.1

86. Melibiose transport in via antiport (periplasm) (MELIBt3ipp)
   Melibiose [cytosol] + H+ [periplasm] => H+ [cytosol] + Melibiose [periplasm]